A KEGG organism pathway
Organism: Thermosulfuriphilus ammonigenes (Prokaryotes > Bacteria > Thermodesulfobacteriota > Thermosulfuriphilus)
Projected from a reference pathway through KEGG orthologs, so not all of it need apply to this organism.

[Genes]
* mutS (G4V39_05895): DNA mismatch repair protein MutS [K03555]
* G4V39_06810: endonuclease MutS2 [K07456]
* mutL (G4V39_03515): DNA mismatch repair endonuclease MutL [K03572]
* G4V39_08325: ATP-dependent helicase [K03657; EC 5.6.2.4]
* G4V39_09760: DUF3553 domain-containing protein [K03657; EC 5.6.2.4]
* xseA (G4V39_02795): exodeoxyribonuclease VII large subunit [K03601; EC 3.1.11.6]
* G4V39_02785: exodeoxyribonuclease VII small subunit [K03602; EC 3.1.11.6]
* recJ (G4V39_08575): single-stranded-DNA-specific exonuclease RecJ [K07462; EC 3.1.-.-]
* G4V39_09060: single-stranded DNA-binding protein [K03111]
* dnaE (G4V39_11115): DNA polymerase III subunit alpha [K02337; EC 2.7.7.7]
* dnaN (G4V39_06290): DNA polymerase III subunit beta [K02338; EC 2.7.7.7]
* dnaX (G4V39_04845): DNA polymerase III subunit gamma/tau [K02343; EC 2.7.7.7]
* G4V39_03530: hypothetical protein [K02340; EC 2.7.7.7]
* holB (G4V39_02610): DNA polymerase III subunit delta' [K02341; EC 2.7.7.7]
* ligA (G4V39_04965): NAD-dependent DNA ligase LigA [K01972; EC 6.5.1.2]

This pathway is Mismatch repair - Thermosulfuriphilus ammonigenes.
KEGG pathway tav03430
Class: Genetic Information Processing > Replication and repair
